Glyoxylate cycle in Ephemeroptericola cinctiostellae

Class: Carbohydrate metabolism. Proteins placed by automatic annotation (unreviewed entries).

Sub-pathway: (S)-malate from isocitrate
Step 2 of 2: malate synthase (EC 2.3.3.9). Genes: aceB (DTO96_100621, A0A345D967)
  glyoxylate + acetyl-CoA + H2O = (S)-malate + CoA + H(+) [RHEA:18181]
